Organism: Theobroma umbraticum. Proteins placed by automatic annotation (unreviewed entries).

Member: molybdopterin synthase (EC 2.8.1.12). Genes: LOC110412804 (A0A6J0ZXH6)
  2 [molybdopterin-synthase sulfur-carrier protein]-C-terminal-Gly-aminoethanethioate + cyclic pyranopterin phosphate + H2O = molybdopterin + 2 [molybdopterin-synthase sulfur-carrier protein]-C-terminal Gly-Gly + 2 H(+) [RHEA:26333]
Member: molybdopterin molybdotransferase (EC 2.10.1.1); molybdopterin adenylyltransferase (EC 2.7.7.75). Genes: LOC110411811 (A0A6J0ZSQ1)
  adenylyl-molybdopterin + molybdate = Mo-molybdopterin + AMP + H(+) [RHEA:35047]
  molybdopterin + ATP + H(+) = adenylyl-molybdopterin + diphosphate [RHEA:31331]
Member: molybdopterin-synthase adenylyltransferase (EC 2.7.7.80); molybdopterin synthase sulfurtransferase (EC 2.8.1.11). Genes: LOC110419390 (A0A6J1AMA1)
  [molybdopterin-synthase sulfur-carrier protein]-C-terminal Gly-Gly + ATP + H(+) = [molybdopterin-synthase sulfur-carrier protein]-C-terminal Gly-Gly-AMP + diphosphate [RHEA:43616]
  [molybdopterin-synthase sulfur-carrier protein]-C-terminal Gly-Gly-AMP + S-sulfanyl-L-cysteinyl-[cysteine desulfurase] + AH2 = [molybdopterin-synthase sulfur-carrier protein]-C-terminal-Gly-aminoethanethioate + L-cysteinyl-[cysteine desulfurase] + A + AMP + 2 H(+) [RHEA:48612]
Member: cyclic pyranopterin monophosphate synthase (EC 4.6.1.17); GTP 3',8-cyclase (EC 4.1.99.22). Genes: LOC110412282 (A0A6J0ZV86)
  (8S)-3',8-cyclo-7,8-dihydroguanosine 5'-triphosphate = cyclic pyranopterin phosphate + diphosphate [RHEA:49580]
  GTP + AH2 + S-adenosyl-L-methionine = (8S)-3',8-cyclo-7,8-dihydroguanosine 5'-triphosphate + 5'-deoxyadenosine + L-methionine + A + H(+) [RHEA:49576]
Other members. Genes: LOC110419297 (A0A6J1AM64)

Pathway: molybdopterin biosynthesis (cofactor biosynthesis) in Theobroma umbraticum.
